L-asparagine biosynthesis in Ligilactobacillus apodemi DSM 16634 = JCM 16172

Class: Amino-acid biosynthesis. Proteins placed by automatic annotation (unreviewed entries).

Sub-pathway: L-asparagine from L-aspartate (ammonia route)
Step 1 of 1: aspartate--ammonia ligase (EC 6.3.1.1). Genes: asnA (FC32_GL000718, A0A0R1TXD8)
  L-aspartate + NH4(+) + ATP = L-asparagine + AMP + diphosphate + H(+) [RHEA:11372]
